Organism: Sphingobium cupriresistens LL01. Proteins placed by automatic annotation (unreviewed entries).

Other members. Genes: V473_14350 (A0A0J7XWD9)

Pathway: nitrate reduction (assimilation) (nitrogen metabolism) in Sphingobium cupriresistens LL01.
